# Glycerophospholipid metabolism - Croceibacterium atlanticum
KEGG pathway aay00564
Organism: Croceibacterium atlanticum (Prokaryotes > Bacteria > Alphaproteobacteria > Croceibacterium)
The steps and any description are KEGG's general ones. This genome's genes are matched to them by orthology.
Class: Metabolism > Lipid metabolism

Phosphatidylethanolamine (PE) biosynthesis, PA => PS => PE (module M00093, complete in this genome):
(1) Phosphatidate => CDP-diacylglycerol. CTP + Phosphatidate <=> Diphosphate + CDP-diacylglycerol (R01799, EC 2.7.7.41). Catalysed by phosphatidate cytidylyltransferase: cdsA (WYH_00834).
(2) CDP-diacylglycerol => Phosphatidylserine. CDP-diacylglycerol + L-Serine <=> CMP + Phosphatidylserine (R01800, EC 2.7.8.8). Catalysed by CDP-diacylglycerol---serine O-phosphatidyltransferase: WYH_00841.
(3) Phosphatidylserine => Phosphatidylethanolamine. Phosphatidylserine <=> Phosphatidylethanolamine + CO2 (R02055, EC 4.1.1.65). Catalysed by phosphatidylserine decarboxylase: WYH_00842.

Further reactions:
Phosphatidylcholine => Choline phosphate + 1,2-Diacyl-sn-glycerol. Phosphatidylcholine + H2O <=> 1,2-Diacyl-sn-glycerol + Choline phosphate (R01312, EC 3.1.4.3). Catalysed by phospholipase C: plcN (WYH_02185).
Phosphatidylcholine => 1-Acyl-sn-glycero-3-phosphocholine. Phosphatidylcholine + H2O <=> 1-Acyl-sn-glycero-3-phosphocholine + Fatty acid (R01315, EC 3.1.1.4). Catalysed by phospholipase A1/A2: WYH_00781.
Phosphatidylcholine => 2-Acyl-sn-glycero-3-phosphocholine. Phosphatidylcholine + H2O <=> 2-Acyl-sn-glycero-3-phosphocholine + Fatty acid (R01316, EC 3.1.1.32). Catalysed by phospholipase A1/A2: WYH_00781.
sn-Glycerol 3-phosphate <=> Glycerone phosphate. sn-Glycerol 3-phosphate + NAD+ <=> Glycerone phosphate + NADH + H+ (R00842, EC 1.1.1.94). Catalysed by glycerol-3-phosphate dehydrogenase (NAD(P)+): gpsA (WYH_03232).
1-Acyl-sn-glycerol 3-phosphate => Phosphatidate. Phosphatidate + CoA <=> 1-Acyl-sn-glycerol 3-phosphate + Acyl-CoA (R02241, EC 2.3.1.51). Catalysed by 1-acyl-sn-glycerol-3-phosphate acyltransferase: WYH_02767, plsC (WYH_02533).
sn-Glycerol 3-phosphate <=> Glycerone phosphate. sn-Glycerol 3-phosphate + NADP+ <=> Glycerone phosphate + NADPH + H+ (R00844, EC 1.1.1.94). Catalysed by glycerol-3-phosphate dehydrogenase (NAD(P)+): gpsA.
sn-Glycerol 3-phosphate => 1-Acyl-sn-glycerol 3-phosphate. Acyl phosphate + sn-Glycerol 3-phosphate <=> 1-Acyl-sn-glycerol 3-phosphate + Orthophosphate (R12241, EC 2.3.1.275). Catalysed by acyl phosphate:glycerol-3-phosphate acyltransferase: plsY (WYH_00743).
Phosphatidylserine => 2-Acyl-sn-glycero-3-phosphoserine. Phosphatidylserine + H2O <=> 2-Acyl-sn-glycero-3-phosphoserine + Fatty acid (R04034, EC 3.1.1.32). Catalysed by phospholipase A1/A2: WYH_00781.
Phosphatidylethanolamine => Ethanolamine phosphate + 1,2-Diacyl-sn-glycerol. Phosphatidylethanolamine + H2O <=> 1,2-Diacyl-sn-glycerol + Ethanolamine phosphate (R02052, EC 3.1.4.3). Catalysed by phospholipase C: plcN.
Phosphatidylethanolamine => 1-Acyl-sn-glycero-3-phosphoethanolamine. Phosphatidylethanolamine + H2O <=> 1-Acyl-sn-glycero-3-phosphoethanolamine + Fatty acid (R02053, EC 3.1.1.4). Catalysed by phospholipase A1/A2: WYH_00781.
Phosphatidylethanolamine => 2-Acyl-sn-glycero-3-phosphoethanolamine. Phosphatidylethanolamine + H2O <=> 2-Acyl-sn-glycero-3-phosphoethanolamine + Fatty acid (R02054, EC 3.1.1.32). Catalysed by phospholipase A1/A2: WYH_00781.
CDP-diacylglycerol => Phosphatidylglycerophosphate. CDP-diacylglycerol + sn-Glycerol 3-phosphate <=> CMP + Phosphatidylglycerophosphate (R01801, EC 2.7.8.5). Catalysed by CDP-diacylglycerol---glycerol-3-phosphate 3-phosphatidyltransferase: pgsA (WYH_00805).
Phosphatidylglycerol => 1,2-Diacyl-sn-glycerol + 1,2-Diacyl-sn-glycerol. Phosphatidylglycerol + H2O <=> 1,2-Diacyl-sn-glycerol + sn-Glycerol 3-phosphate (R02027, EC 3.1.4.3). Catalysed by phospholipase C: plcN.
CDP-diacylglycerol + Phosphatidylglycerol => Cardiolipin. Phosphatidylglycerol + CDP-diacylglycerol <=> Cardiolipin + CMP (R02030, EC 2.7.8.41). Catalysed by cardiolipin synthase (CMP-forming): pgsA.
Phosphatidylglycerol => Cardiolipin. 2 Phosphatidylglycerol <=> Cardiolipin + Glycerol (R07390, EC 2.7.8.-). Catalysed by cardiolipin synthase A/B: clsA_1 (WYH_01727), cls_3 (WYH_02535).
Phosphatidylglycerol => Cardiolipin. Phosphatidylglycerol + Phosphatidylethanolamine <=> Cardiolipin + Ethanolamine (R11062, EC 2.7.8.-). Catalysed by cardiolipin synthase C: cls_2 (WYH_01698), clsA_2 (WYH_02683).

Other genes on the map:
WYH_01403: lysophospholipase L2 [K01048; EC 3.1.1.5]

Modules complete in this genome:
Phosphatidylethanolamine (PE) biosynthesis, PA => PS => PE (M00093)
